Organism: Algoriphagus kandeliae. Proteins placed by automatic annotation (unreviewed entries).

Member: 6-carboxytetrahydropterin synthase (EC 4.1.2.50). Genes: E4S40_16280 (A0A4Y9QJL5), E4S40_11215 (A0A4Y9QRX2)
  7,8-dihydroneopterin 3'-triphosphate + H2O = 6-carboxy-5,6,7,8-tetrahydropterin + triphosphate + acetaldehyde + 2 H(+) [RHEA:27966]
Member: 7-carboxy-7-deazaguanine synthase (EC 4.3.99.3). Genes: queE (E4S40_11250, A0A4Y9QUE2)
  6-carboxy-5,6,7,8-tetrahydropterin + H(+) = 7-carboxy-7-carbaguanine + NH4(+) [RHEA:27974]

Pathway: 7-cyano-7-deazaguanine biosynthesis (purine metabolism) in Algoriphagus kandeliae.
